Phenylalanine metabolism in Oceanicella actignis CGMCC 1 10808
Subsystem of EMBL GEMs Oceanicella actignis CGMCC 1 10808, a genome-scale metabolic model of Oceanicella actignis CGMCC 1 10808. It holds 3 reactions and 1 gene.
The model file names no subsystems; reactions are grouped by the subsystem or pathway that their identifiers have in BiGG, VMH, KEGG or MetaCyc, so a group may be only a fragment of its pathway.

reaction | equation | compartment | EC | gene rule | PMID
Phenylacetyl-CoA oxygenase/reductase | H2 + O2 + Phenylacetyl-CoA => 1,2-Dihydroxy-1,2-dihydrophenylacetyl-CoA | cytosol | - | - | -
L-Phenylalanine carboxy-lyase | H+ + L-Phenylalanine => CO2 + Phenethylamine | cytosol | 4.1.1.53 | WP_072748125.1 | -
Phenethylamine oxidase | H2O + O2 + Phenethylamine => Hydrogen peroxide + Ammonium + Phenylacetaldehyde | cytosol | 1.4.3.6 | - | -